A KEGG organism pathway
Organism: Natranaerofaba carboxydovora (Prokaryotes > Bacteria > Clostridia > Natranaerofaba)
Derived from the reference map by orthology, which does not show that the pathway is active here.

## Reaction sequence 1
1. 5-Phospho-alpha-D-ribose 1-diphosphate + L-Glutamine => 5-Phosphoribosylamine. 5-Phosphoribosylamine + Diphosphate + L-Glutamate <=> L-Glutamine + 5-Phospho-alpha-D-ribose 1-diphosphate + H2O (R01072, EC 2.4.2.14). Catalysed by amidophosphoribosyltransferase: purF (ACONDI_02133).
2. 5-Phosphoribosylamine => 5'-Phosphoribosylglycinamide. ATP + 5-Phosphoribosylamine + Glycine <=> ADP + Orthophosphate + 5'-Phosphoribosylglycinamide (R04144, EC 6.3.4.13). Catalysed by phosphoribosylamine---glycine ligase: purD (ACONDI_02129).
3. 5'-Phosphoribosylglycinamide => 5'-Phosphoribosyl-N-formylglycinamide. 10-Formyltetrahydrofolate + 5'-Phosphoribosylglycinamide <=> Tetrahydrofolate + 5'-Phosphoribosyl-N-formylglycinamide (R04325, EC 2.1.2.2). Catalysed by phosphoribosylglycinamide formyltransferase 1: purN (ACONDI_02131).
4. 5'-Phosphoribosyl-N-formylglycinamide => 2-(Formamido)-N1-(5'-phosphoribosyl)acetamidine. ATP + 5'-Phosphoribosyl-N-formylglycinamide + L-Glutamine + H2O <=> ADP + Orthophosphate + 2-(Formamido)-N1-(5'-phosphoribosyl)acetamidine + L-Glutamate (R04463, EC 6.3.5.3). Catalysed by phosphoribosylformylglycinamidine synthase subunit PurS: purS (ACONDI_02136); phosphoribosylformylglycinamidine synthase subunit PurQ / glutaminase: purQ (ACONDI_02135); phosphoribosylformylglycinamidine synthase subunit PurL: purL_1 (ACONDI_01328), purL_2 (ACONDI_02134).
5. 2-(Formamido)-N1-(5'-phosphoribosyl)acetamidine => Aminoimidazole ribotide. ATP + 2-(Formamido)-N1-(5'-phosphoribosyl)acetamidine <=> ADP + Orthophosphate + Aminoimidazole ribotide (R04208, EC 6.3.3.1). Catalysed by phosphoribosylformylglycinamidine cyclo-ligase: purM (ACONDI_02132).
6. Aminoimidazole ribotide => 5-Carboxyamino-1-(5-phospho-D-ribosyl)imidazole. ATP + Aminoimidazole ribotide + HCO3- <=> ADP + Orthophosphate + 5-Carboxyamino-1-(5-phospho-D-ribosyl)imidazole (R07404, EC 6.3.4.18). Catalysed by 5-(carboxyamino)imidazole ribonucleotide synthase: purK (ACONDI_02140).
7. 5-Carboxyamino-1-(5-phospho-D-ribosyl)imidazole <=> 1-(5-Phospho-D-ribosyl)-5-amino-4-imidazolecarboxylate (R07405, EC 5.4.99.18). Catalysed by 5-(carboxyamino)imidazole ribonucleotide mutase: purE (ACONDI_02139).
8. 1-(5-Phospho-D-ribosyl)-5-amino-4-imidazolecarboxylate <=> 1-(5'-Phosphoribosyl)-5-amino-4-(N-succinocarboxamide)-imidazole. ATP + 1-(5-Phospho-D-ribosyl)-5-amino-4-imidazolecarboxylate + L-Aspartate <=> ADP + Orthophosphate + 1-(5'-Phosphoribosyl)-5-amino-4-(N-succinocarboxamide)-imidazole (R04591, EC 6.3.2.6). Catalysed by phosphoribosylaminoimidazole-succinocarboxamide synthase: purC_1 (ACONDI_00599), purC_2 (ACONDI_02137).
9. 1-(5'-Phosphoribosyl)-5-amino-4-(N-succinocarboxamide)-imidazole <=> 1-(5'-Phosphoribosyl)-5-amino-4-imidazolecarboxamide. 1-(5'-Phosphoribosyl)-5-amino-4-(N-succinocarboxamide)-imidazole <=> Fumarate + 1-(5'-Phosphoribosyl)-5-amino-4-imidazolecarboxamide (R04559, EC 4.3.2.2). Catalysed by adenylosuccinate lyase: purB (ACONDI_02138).
10. 1-(5'-Phosphoribosyl)-5-amino-4-imidazolecarboxamide => 1-(5'-Phosphoribosyl)-5-formamido-4-imidazolecarboxamide. 10-Formyltetrahydrofolate + 1-(5'-Phosphoribosyl)-5-amino-4-imidazolecarboxamide <=> Tetrahydrofolate + 1-(5'-Phosphoribosyl)-5-formamido-4-imidazolecarboxamide (R04560, EC 2.1.2.3). Catalysed by phosphoribosylaminoimidazolecarboxamide formyltransferase / IMP cyclohydrolase: purH (ACONDI_02130).
11. 1-(5'-Phosphoribosyl)-5-formamido-4-imidazolecarboxamide <=> IMP. IMP + H2O <=> 1-(5'-Phosphoribosyl)-5-formamido-4-imidazolecarboxamide (R01127, EC 3.5.4.10). Catalysed by phosphoribosylaminoimidazolecarboxamide formyltransferase / IMP cyclohydrolase: purH.

## Reaction sequence 2
1. IMP => Xanthosine 5'-phosphate. IMP + NAD+ + H2O <=> Xanthosine 5'-phosphate + NADH + H+ (R01130, EC 1.1.1.205). Catalysed by IMP dehydrogenase: guaB_3 (ACONDI_02853).
2. Xanthosine 5'-phosphate => GMP. ATP + Xanthosine 5'-phosphate + Ammonia <=> AMP + Diphosphate + GMP (R01230, EC 6.3.5.2). Catalysed by GMP synthase (glutamine-hydrolysing): guaA (ACONDI_02142). Alternatively: ATP + Xanthosine 5'-phosphate + L-Glutamine + H2O <=> AMP + Diphosphate + GMP + L-Glutamate (R01231, EC 6.3.5.2). Catalysed by GMP synthase (glutamine-hydrolysing): guaA.
3. GMP <=> GDP. ATP + GMP <=> ADP + GDP (R00332, EC 2.7.4.8). Catalysed by guanylate kinase: gmk (ACONDI_00845).
4. GDP <=> GTP. ATP + GDP <=> ADP + GTP (R00330, EC 2.7.4.6). Catalysed by nucleoside-diphosphate kinase: ndk (ACONDI_01146).

## Reaction sequence 3
1. IMP => N6-(1,2-Dicarboxyethyl)-AMP. GTP + IMP + L-Aspartate <=> GDP + Orthophosphate + N6-(1,2-Dicarboxyethyl)-AMP (R01135, EC 6.3.4.4). Catalysed by adenylosuccinate synthase: purA (ACONDI_02775).
2. N6-(1,2-Dicarboxyethyl)-AMP => AMP. N6-(1,2-Dicarboxyethyl)-AMP <=> Fumarate + AMP (R01083, EC 4.3.2.2). Catalysed by adenylosuccinate lyase: purB.
3. AMP <=> ADP. ATP + AMP <=> 2 ADP (R00127, EC 2.7.4.3). Catalysed by adenylate kinase: adk (ACONDI_03042).
4. ADP <=> ATP. ATP + NDP <=> ADP + Nucleoside triphosphate (R00331, EC 2.7.4.6). Catalysed by nucleoside-diphosphate kinase: ndk.

## Reaction sequence 4
1. ADP => dADP. dADP + Thioredoxin disulfide + H2O <=> Thioredoxin + ADP (R02017, EC 1.17.4.1). Catalysed by ribonucleoside-diphosphate reductase alpha chain: nrdZ (ACONDI_02978).
2. dADP <=> dATP. ATP + dADP <=> ADP + dATP (R01137, EC 2.7.4.6). Catalysed by nucleoside-diphosphate kinase: ndk.
3. New starting compound: GDP => dGDP. dGDP + Thioredoxin disulfide + H2O <=> GDP + Thioredoxin (R02019, EC 1.17.4.1). Catalysed by ribonucleoside-diphosphate reductase alpha chain: nrdZ.
4. dGDP <=> dGTP. ATP + dGDP <=> ADP + dGTP (R01857, EC 2.7.4.6). Catalysed by nucleoside-diphosphate kinase: ndk.
5. New starting compound: CDP => dCDP. dCDP + Thioredoxin disulfide + H2O <=> Thioredoxin + CDP (R02024, EC 1.17.4.1). Catalysed by ribonucleoside-diphosphate reductase alpha chain: nrdZ.
6. dCDP => dCTP. ATP + dCDP <=> ADP + dCTP (R02326, EC 2.7.4.6). Catalysed by nucleoside-diphosphate kinase: ndk.
7. New starting compound: UDP => dUDP. dUDP + Thioredoxin disulfide + H2O <=> Thioredoxin + UDP (R02018, EC 1.17.4.1). Catalysed by ribonucleoside-diphosphate reductase alpha chain: nrdZ.
8. dUDP => dUTP. ATP + dUDP <=> ADP + dUTP (R02331, EC 2.7.4.6). Catalysed by nucleoside-diphosphate kinase: ndk.

## Reaction sequence 5 (genes listed for only part of it)
1. AMP => IMP. Reaction R00181. No gene is listed for this step.
2. IMP => Inosine. IMP + H2O <=> Inosine + Orthophosphate (R01126, EC 3.1.3.5). Catalysed by 5'/3'-nucleotidase: surE (ACONDI_01134).
3. From the substrate of step 1: AMP => Adenosine. AMP + H2O <=> Adenosine + Orthophosphate (R00183, EC 3.1.3.5). Catalysed by 5'/3'-nucleotidase: surE.
4. Adenosine => Inosine. Adenosine + H2O <=> Inosine + Ammonia (R01560, EC 3.5.4.4). Catalysed by purine-nucleoside/S-methyl-5'-thioadenosine phosphorylase / adenosine deaminase: yfiH (ACONDI_00821).
5. Inosine <=> Hypoxanthine. Inosine + Orthophosphate <=> Hypoxanthine + alpha-D-Ribose 1-phosphate (R01863, EC 2.4.2.1). Catalysed by purine-nucleoside phosphorylase: punA (ACONDI_01494); purine-nucleoside/S-methyl-5'-thioadenosine phosphorylase / adenosine deaminase: yfiH.
6. Hypoxanthine => Xanthine. Reaction R01768 or R01769. No gene is listed for this step.
7. Xanthine => Urate. Reaction R02103 or R02107. No gene is listed for this step.

## Reaction sequence 6 (genes listed for only part of it)
1. GMP => Guanosine. GMP + H2O <=> Guanosine + Orthophosphate (R01227, EC 3.1.3.5). Catalysed by 5'/3'-nucleotidase: surE.
2. Guanosine <=> Guanine. Guanosine + Orthophosphate <=> Guanine + alpha-D-Ribose 1-phosphate (R02147, EC 2.4.2.1). Catalysed by purine-nucleoside phosphorylase: punA; purine-nucleoside/S-methyl-5'-thioadenosine phosphorylase / adenosine deaminase: yfiH.
3. Guanine => Xanthine. Reaction R01676. No gene is listed for this step.
4. Xanthine => Urate. Reaction R02103 or R02107. No gene is listed for this step.

## Further reactions
D-Ribose 5-phosphate => 5-Phospho-alpha-D-ribose 1-diphosphate. ATP + D-Ribose 5-phosphate <=> AMP + 5-Phospho-alpha-D-ribose 1-diphosphate (R01049, EC 2.7.6.1). Catalysed by ribose-phosphate pyrophosphokinase: prs (ACONDI_02889).
Adenine => Hypoxanthine. Adenine + H2O <=> Hypoxanthine + Ammonia (R01244, EC 3.5.4.2). Catalysed by adenine deaminase: adeC (ACONDI_01175).
Hypoxanthine => IMP. IMP + Diphosphate <=> Hypoxanthine + 5-Phospho-alpha-D-ribose 1-diphosphate (R01132, EC 2.4.2.8). Catalysed by hypoxanthine phosphoribosyltransferase: hpt (ACONDI_02907).
Adenine <=> Deoxyadenosine. Deoxyadenosine + Orthophosphate <=> Adenine + 2-Deoxy-D-ribose 1-phosphate (R02557, EC 2.4.2.1). Catalysed by purine-nucleoside phosphorylase: punA.
dAMP <=> dADP. ATP + dAMP <=> ADP + dADP (R01547, EC 2.7.4.3). Catalysed by adenylate kinase: adk.
dAMP <=> Deoxyadenosine. dAMP + H2O <=> Deoxyadenosine + Orthophosphate (R02088, EC 3.1.3.5). Catalysed by 5'/3'-nucleotidase: surE.
Deoxyinosine <=> Hypoxanthine. Deoxyinosine + Orthophosphate <=> Hypoxanthine + 2-Deoxy-D-ribose 1-phosphate (R02748, EC 2.4.2.1). Catalysed by purine-nucleoside phosphorylase: punA.
Adenosine <=> Adenine. Adenosine + Orthophosphate <=> Adenine + alpha-D-Ribose 1-phosphate (R01561, EC 2.4.2.1). Catalysed by purine-nucleoside phosphorylase: punA; purine-nucleoside/S-methyl-5'-thioadenosine phosphorylase / adenosine deaminase: yfiH.
Xanthine => Xanthosine 5'-phosphate. Xanthosine 5'-phosphate + Diphosphate <=> Xanthine + 5-Phospho-alpha-D-ribose 1-diphosphate (R02142, EC 2.4.2.8). Catalysed by hypoxanthine phosphoribosyltransferase: hpt.
Xanthosine 5'-phosphate => Xanthosine. Xanthosine 5'-phosphate + H2O <=> Xanthosine + Orthophosphate (R02719, EC 3.1.3.5). Catalysed by 5'/3'-nucleotidase: surE.
Xanthosine <=> Xanthine. Xanthosine + Orthophosphate <=> Xanthine + alpha-D-Ribose 1-phosphate (R02297, EC 2.4.2.1). Catalysed by purine-nucleoside phosphorylase: punA.
Carbamoyl phosphate => HCO3- + Ammonia. ATP + Ammonia + HCO3- <=> ADP + Carbamoyl phosphate + H2O (R00150, EC 2.7.2.2). Catalysed by carbamate kinase: arcC1 (ACONDI_00112).
ATP => 3',5'-Cyclic AMP. ATP <=> 3',5'-Cyclic AMP + Diphosphate (R00089, EC 4.6.1.1). Catalysed by adenylate cyclase: cyaB (ACONDI_02565).
ATP => dATP. ATP + Formate <=> dATP + CO2 + H2O (R11634, EC 1.1.98.6). Catalysed by ribonucleoside-triphosphate reductase (formate): nrdD (ACONDI_02947).
Guanine => GMP. GMP + Diphosphate <=> Guanine + 5-Phospho-alpha-D-ribose 1-diphosphate (R01229, EC 2.4.2.8). Catalysed by hypoxanthine phosphoribosyltransferase: hpt.
dGTP => dGMP. dGTP + H2O <=> dGMP + Diphosphate (R01855, EC 3.6.1.-). Catalysed by XTP/dITP diphosphohydrolase: ACONDI_00358.
dGMP <=> Deoxyguanosine. dGMP + H2O <=> Deoxyguanosine + Orthophosphate (R01968, EC 3.1.3.5). Catalysed by 5'/3'-nucleotidase: surE.
dGMP <=> dGDP. ATP + dGMP <=> ADP + dGDP (R02090, EC 2.7.4.8). Catalysed by guanylate kinase: gmk.
N6-Succino-2-amino-2'-deoxyadenylate => dZMP. N6-Succino-2-amino-2'-deoxyadenylate <=> dZMP + Fumarate (R12851, EC 4.3.2.2). Catalysed by adenylosuccinate lyase: purB.
dZMP => dZDP. dZMP + ATP <=> dZDP + ADP (R12852, EC 2.7.4.8). Catalysed by guanylate kinase: gmk.
dZDP => dZTP. dZDP + ATP <=> dZTP + ADP (R12853, EC 2.7.4.6). Catalysed by nucleoside-diphosphate kinase: ndk.
Deoxyguanosine <=> Guanine. Deoxyguanosine + Orthophosphate <=> Guanine + 2-Deoxy-D-ribose 1-phosphate (R01969, EC 2.4.2.1). Catalysed by purine-nucleoside phosphorylase: punA.
dGTP => Deoxyguanosine. dGTP + H2O <=> Deoxyguanosine + Triphosphate (R01856, EC 3.1.5.1). Catalysed by dGTPase: dgt (ACONDI_00646).
GTP => Guanosine 3'-diphosphate 5'-triphosphate. ATP + GTP <=> AMP + Guanosine 3'-diphosphate 5'-triphosphate (R00429, EC 2.7.6.5). Catalysed by GTP diphosphokinase / guanosine-3',5'-bis(diphosphate) 3'-diphosphatase: relA (ACONDI_00796).
Guanosine 3'-diphosphate 5'-triphosphate <=> Guanosine 3',5'-bis(diphosphate). Guanosine 3'-diphosphate 5'-triphosphate + H2O <=> Guanosine 3',5'-bis(diphosphate) + Orthophosphate (R03409, EC 3.6.1.11, 3.6.1.40). Catalysed by exopolyphosphatase / guanosine-5'-triphosphate,3'-diphosphate pyrophosphatase: ppx (ACONDI_02903).
Guanosine 3',5'-bis(diphosphate) <=> GDP. Guanosine 3',5'-bis(diphosphate) + H2O <=> GDP + Diphosphate (R00336, EC 3.1.7.2). Catalysed by GTP diphosphokinase / guanosine-3',5'-bis(diphosphate) 3'-diphosphatase: relA.
GTP => 3',5'-Cyclic GMP. GTP <=> 3',5'-Cyclic GMP + Diphosphate (R00434, EC 4.6.1.1). Catalysed by adenylate cyclase: cyaB.
GTP => dGTP. GTP + Formate <=> dGTP + CO2 + H2O (R11633, EC 1.1.98.6). Catalysed by ribonucleoside-triphosphate reductase (formate): nrdD.
IDP <=> ITP. ATP + IDP <=> ADP + ITP (R00722, EC 2.7.4.6). Catalysed by nucleoside-diphosphate kinase: ndk.
ITP => IMP. ITP + H2O <=> IMP + Diphosphate (R00720, EC 3.6.1.66). Catalysed by XTP/dITP diphosphohydrolase: ACONDI_00358.
ADP-ribose => D-Ribose 5-phosphate. ADP-ribose + H2O <=> AMP + D-Ribose 5-phosphate (R01054, EC 3.6.1.13, 3.6.1.-). Catalysed by ADP-ribose diphosphatase: nudF (ACONDI_01499).
alpha-D-Ribose 1-phosphate <=> D-Ribose 5-phosphate (R01057, EC 5.4.2.7). Catalysed by phosphopentomutase: deoB (ACONDI_01495).
XTP => Xanthosine 5'-phosphate. XTP + H2O <=> Xanthosine 5'-phosphate + Diphosphate (R02720, EC 3.6.1.66). Catalysed by XTP/dITP diphosphohydrolase: ACONDI_00358.
dIDP <=> dITP. ATP + dIDP <=> ADP + dITP (R03530, EC 2.7.4.6). Catalysed by nucleoside-diphosphate kinase: ndk.
dITP => 2'-Deoxyinosine 5'-phosphate. dITP + H2O <=> 2'-Deoxyinosine 5'-phosphate + Diphosphate (R03531, EC 3.6.1.66). Catalysed by XTP/dITP diphosphohydrolase: ACONDI_00358.
2',3'-Cyclic AMP => 3'-AMP. 2',3'-Cyclic AMP + H2O <=> 3'-AMP (R03537, EC 3.1.4.16). Catalysed by 2',3'-cyclic-nucleotide 2'-phosphodiesterase: ACONDI_01034.
3'-AMP => Adenosine. 3'-AMP + H2O <=> Adenosine + Orthophosphate (R01562, EC 3.1.3.6). Catalysed by 5'/3'-nucleotidase: surE.
2',3'-Cyclic GMP => Guanosine 3'-phosphate. 2',3'-Cyclic GMP + H2O <=> Guanosine 3'-phosphate (R05135, EC 3.1.4.16). Catalysed by 2',3'-cyclic-nucleotide 2'-phosphodiesterase: ACONDI_01034.
Guanosine 3'-phosphate => Guanosine. Guanosine 3'-phosphate + H2O <=> Guanosine + Orthophosphate (R02148, EC 3.1.3.6). Catalysed by 5'/3'-nucleotidase: surE.

The pathway described above: Purine metabolism - Natranaerofaba carboxydovora
KEGG pathway ncd00230
Class: Metabolism > Nucleotide metabolism

## Modules complete in this genome
De novo purine biosynthesis, PRPP + glutamine => IMP (M00048)
Adenine ribonucleotide biosynthesis, IMP => ADP,ATP (M00049)
Guanine ribonucleotide biosynthesis, IMP => GDP,GTP (M00050)
PRPP biosynthesis, ribose-5P => PRPP (M00005)
